One subsystem of EMBL GEMs Arthrobacter cupressi CGMCC 1 10783, a genome-scale metabolic model of Arthrobacter cupressi CGMCC 1 10783: 51 reactions and 25 genes.
The model file names no subsystems; reactions are grouped by the subsystem or pathway that their identifiers have in BiGG, VMH, KEGG or MetaCyc, so a group may be only a fragment of its pathway.

- Butanoyl-CoA + FAD <=> Crotonoyl-CoA + FADH2 in the cytosol. Acyl-CoA dehydrogenase (butanoyl-CoA) (EC 1.3.99.3), encoded by WP_074588229.1.
- (S)-3-Hydroxybutanoyl-CoA <=> Crotonoyl-CoA + H2O in the cytosol. 3-hydroxyacyl-CoA dehydratase (3-hydroxybutanoyl-CoA) (EC 4.2.1.55), encoded by WP_074586740.1 or WP_074587592.1 or WP_074589380.1.
- FAD + Hexanoyl-CoA (n-C6:0CoA) <=> FADH2 + Trans-Hex-2-enoyl-CoA in the cytosol. Acyl-CoA dehydrogenase (hexanoyl-CoA) (EC 1.3.99.3), encoded by WP_074588229.1.
- (S)-3-Hydroxyhexanoyl-CoA <=> H2O + Trans-Hex-2-enoyl-CoA in the cytosol. 3-hydroxyacyl-CoA dehydratase (3-hydroxyhexanoyl-CoA) (EC 4.2.1.74), encoded by WP_074586740.1 or WP_074587013.1 or WP_074587592.1 or WP_074589380.1.
- FAD + Octanoyl-CoA (n-C8:0CoA) <=> FADH2 + Trans-Oct-2-enoyl-CoA in the cytosol. Acyl-CoA dehydrogenase (octanoyl-CoA) (EC 1.3.99.3), encoded by WP_074588229.1.
- (S)-3-Hydroxyoctanoyl-CoA <=> H2O + Trans-Oct-2-enoyl-CoA in the cytosol. 3-hydroxyacyl-CoA dehydratase (3-hydroxyoctanoyl-CoA) (EC 4.2.1.74), encoded by WP_074586740.1 or WP_074587013.1 or WP_074587592.1 or WP_074589380.1.
- Dodecanoyl-CoA (n-C12:0CoA) + FAD => Trans-Dodec-2-enoyl-CoA + FADH2 in the cytosol. Acyl-CoA dehydrogenase (dodecanoyl-CoA) (EC 1.3.99.3), encoded by WP_074588229.1.
- (S)-3-Hydroxydodecanoyl-CoA <=> Trans-Dodec-2-enoyl-CoA + H2O in the cytosol. 3-hydroxyacyl-CoA dehydratase (3-hydroxydodecanoyl-CoA) (EC 4.2.1.74), encoded by WP_074586740.1 or WP_074587592.1 or WP_074589380.1.
- FAD + Tetradecanoyl-CoA (n-C14:0CoA) <=> FADH2 + Trans-Tetradec-2-enoyl-CoA in the cytosol. Acyl-CoA dehydrogenase (tetradecanoyl-CoA) (EC 1.3.99.3), encoded by WP_074588229.1.
- Tetradecenoyl-CoA (n-C14:1CoA) <=> Trans-Tetradec-2-enoyl-CoA in the cytosol. 3-cis-2-trans-enoyl-CoA isomerase (EC 5.3.3.8), encoded by WP_074586740.1 or WP_074587592.1.
- (S)-3-Hydroxytetradecanoyl-CoA <=> H2O + Trans-Tetradec-2-enoyl-CoA in the cytosol. 3-hydroxyacyl-CoA dehydratase (3-hydroxytetradecanoyl-CoA) (EC 4.2.1.74), encoded by WP_074586740.1 or WP_074587013.1 or WP_074587592.1 or WP_074589380.1.
- FAD + Stearoyl-CoA (n-C18:0CoA) <=> FADH2 + Trans-Octadec-2-enoyl-CoA in the cytosol. Acyl-CoA dehydrogenase (octadecanoyl-CoA), encoded by WP_074588229.1.
- Octadecenoyl-CoA (n-C18:1CoA) <=> Trans-Octadec-2-enoyl-CoA in the cytosol. 3-cis-2-trans-enoyl-CoA isomerase (EC 5.3.3.8), encoded by WP_074586740.1 or WP_074587592.1.
- (S)-3-Hydroxyoctadecanoyl-CoA <=> H2O + Trans-Octadec-2-enoyl-CoA in the cytosol. 3-hydroxyacyl-CoA dehydratase (3-hydroxyoctadecanoyl-CoA) (EC 4.2.1.134), encoded by WP_074586740.1 or WP_074587592.1.
- Hexadecenoyl-CoA (n-C16:1CoA) <=> Trans-Hexadec-2-enoyl-CoA in the cytosol. 3-cis-2-trans-enoyl-CoA isomerase (EC 5.3.3.8), encoded by WP_074586740.1 or WP_074587592.1.
- FAD + Palmitoyl-CoA (n-C16:0CoA) <=> FADH2 + Trans-Hexadec-2-enoyl-CoA in the cytosol. Acyl-CoA dehydrogenase (hexadecanoyl-CoA) (EC 1.3.99.3), encoded by WP_074588229.1.
- (S)-3-Hydroxyhexadecanoyl-CoA <=> H2O + Trans-Hexadec-2-enoyl-CoA in the cytosol. 3-hydroxyacyl-CoA dehydratase (3-hydroxyhexadecanoyl-CoA) (EC 4.2.1.74), encoded by WP_074586740.1 or WP_074587013.1 or WP_074587592.1 or WP_074589380.1.
- 2 Acetyl-CoA <=> Acetoacetyl-CoA + CoA in the cytosol. Acetyl-CoA C-acetyltransferase (EC 2.3.1.9), encoded by WP_074586346.1 or WP_074587011.1 or WP_074587594.1 or WP_074587824.1 or WP_074589402.1 or WP_074589553.1 or WP_084111154.1.
- Acetoacetyl-CoA + H+ + NADH <=> (S)-3-Hydroxybutanoyl-CoA + NAD+ in the cytosol. 3-hydroxyacyl-CoA dehydrogenase (acetoacetyl-CoA) (EC 1.1.1.35), encoded by WP_074587015.1 or WP_074587472.1 or WP_074587592.1.
- (S)-3-Hydroxybutanoyl-CoA + NAD+ => Acetoacetyl-CoA + H+ + NADH in the cytosol. 3-hydroxyacyl-CoA dehydrogenase (acetoacetyl-CoA) (EC 1.1.1.35), encoded by WP_074587592.1 or WP_074590336.1.
- Acetoacetyl-CoA + CoA => 2 Acetyl-CoA in the cytosol. 3-ketoacyl-CoA thiolase (EC 2.3.1.9), encoded by WP_074587594.1 or WP_074589553.1.
- Acetyl-CoA + Butanoyl-CoA <=> 3-Oxohexanoyl-CoA + CoA in the cytosol. Acetyl-CoA C-acyltransferase (butanoyl-CoA) (r) (EC 2.3.1.9), encoded by WP_074586346.1 or WP_074587594.1 or WP_074589553.1 or WP_084111154.1.
- 3-Oxohexanoyl-CoA + H+ + NADH <=> (S)-3-Hydroxyhexanoyl-CoA + NAD+ in the cytosol. 3-hydroxyacyl-CoA dehydrogenase (3-oxohexanoyl-CoA) (EC 1.1.1.35), encoded by WP_074587015.1 or WP_074587472.1 or WP_074587592.1.
- (S)-3-Hydroxyhexanoyl-CoA + NAD+ => 3-Oxohexanoyl-CoA + H+ + NADH in the cytosol. 3-hydroxyacyl-CoA dehydrogenase (3-oxohexanoyl-CoA) (EC 1.1.1.35), encoded by WP_074587592.1 or WP_074590336.1.
- Acetyl-CoA + Hexanoyl-CoA (n-C6:0CoA) <=> 3-Oxooctanoyl-CoA + CoA in the cytosol. Acetyl-CoA C-acyltransferase (hexanoyl-CoA) (r) (EC 2.3.1.9), encoded by WP_074586346.1 or WP_074587594.1 or WP_074589553.1 or WP_084111154.1.
- 3-Oxooctanoyl-CoA + H+ + NADH <=> (S)-3-Hydroxyoctanoyl-CoA + NAD+ in the cytosol. 3-hydroxyacyl-CoA dehydrogenase (3-oxooctanoyl-CoA) (EC 1.1.1.35), encoded by WP_074587015.1 or WP_074587472.1 or WP_074587592.1.
- (S)-3-Hydroxyoctanoyl-CoA + NAD+ => 3-Oxooctanoyl-CoA + H+ + NADH in the cytosol. 3-hydroxyacyl-CoA dehydrogenase (3-oxooctanoyl-CoA) (EC 1.1.1.35), encoded by WP_074587592.1 or WP_074590336.1.
- Acetyl-CoA + Octanoyl-CoA (n-C8:0CoA) <=> 3-Oxodecanoyl-CoA + CoA in the cytosol. Acetyl-CoA C-acyltransferase (octanoyl-CoA) (r) (EC 2.3.1.9), encoded by WP_074586346.1 or WP_074587594.1 or WP_074589553.1 or WP_084111154.1.
- 3-Oxodecanoyl-CoA + H+ + NADH <=> (S)-3-Hydroxydecanoyl-CoA + NAD+ in the cytosol. 3-hydroxyacyl-CoA dehydrogenase (3-oxodecanoyl-CoA) (EC 1.1.1.35), encoded by WP_074587015.1 or WP_074587472.1 or WP_074587592.1.
- (S)-3-Hydroxydecanoyl-CoA <=> Trans-Dec-2-enoyl-CoA + H2O in the cytosol. 3-hydroxyacyl-CoA dehydratase (3-hydroxydecanoyl-CoA) (EC 4.2.1.74), encoded by WP_074586740.1 or WP_074587013.1 or WP_074587592.1 or WP_074589380.1.
- Decanoyl-CoA (n-C10:0CoA) + FAD <=> Trans-Dec-2-enoyl-CoA + FADH2 in the cytosol. Acyl-CoA dehydrogenase (decanoyl-CoA) (EC 1.3.99.3), encoded by WP_074588229.1.
- (S)-3-Hydroxydecanoyl-CoA + NAD+ => 3-Oxodecanoyl-CoA + H+ + NADH in the cytosol. 3-hydroxyacyl-CoA dehydrogenase (3-oxodecanoyl-CoA) (EC 1.1.1.35), encoded by WP_074587592.1 or WP_074590336.1.
- Acetyl-CoA + Dodecanoyl-CoA (n-C12:0CoA) <=> 3-Oxotetradecanoyl-CoA + CoA in the cytosol. Acetyl-CoA C-acyltransferase (dodecanoyl-CoA) (r) (EC 2.3.1.9), encoded by WP_074586346.1 or WP_074587594.1 or WP_074589553.1 or WP_084111154.1.
- 3-Oxotetradecanoyl-CoA + H+ + NADH <=> (S)-3-Hydroxytetradecanoyl-CoA + NAD+ in the cytosol. 3-hydroxyacyl-CoA dehydrogenase (3-oxotetradecanoyl-CoA) (EC 1.1.1.35), encoded by WP_074587015.1 or WP_074587472.1 or WP_074587592.1.
- (S)-3-Hydroxytetradecanoyl-CoA + NAD+ => 3-Oxotetradecanoyl-CoA + H+ + NADH in the cytosol. 3-hydroxyacyl-CoA dehydrogenase (3-oxotetradecanoyl-CoA) (EC 1.1.1.35), encoded by WP_074587592.1 or WP_074590336.1.
- Acetyl-CoA + Tetradecanoyl-CoA (n-C14:0CoA) <=> 3-Oxohexadecanoyl-CoA + CoA in the cytosol. Acetyl-CoA C-acyltransferase (tetradecanoyl-CoA) (r) (EC 2.3.1.9), encoded by WP_074586346.1 or WP_074587594.1 or WP_074589553.1 or WP_084111154.1.
- 3-Oxohexadecanoyl-CoA + H+ + NADH <=> (S)-3-Hydroxyhexadecanoyl-CoA + NAD+ in the cytosol. 3-hydroxyacyl-CoA dehydrogenase (3-oxohexadecanoyl-CoA) (EC 1.1.1.35), encoded by WP_074587015.1 or WP_074587472.1 or WP_074587592.1.
- (S)-3-Hydroxyhexadecanoyl-CoA + NAD+ => 3-Oxohexadecanoyl-CoA + H+ + NADH in the cytosol. 3-hydroxyacyl-CoA dehydrogenase (3-oxohexadecanoyl-CoA) (EC 1.1.1.35), encoded by WP_074587592.1 or WP_074590336.1.
- 3-Oxooctadecanoyl-CoA + CoA <=> Acetyl-CoA + Palmitoyl-CoA (n-C16:0CoA) in the cytosol. Acetyl-CoA acyltransferase (hexadecanoyl-CoA), (r), encoded by WP_074587594.1 or WP_074589553.1.
- Acetyl-CoA + ATP + Bicarbonate => ADP + H+ + Malonyl-CoA + Phosphate in the cytosol. Acetyl-CoA carboxylase (EC 6.4.1.2), encoded by WP_074586495.1 and WP_084110710.1.
- Acyl carrier protein + Malonyl-CoA <=> CoA + Malonyl-[acyl-carrier protein] in the cytosol. Malonyl-CoA-ACP transacylase (EC 2.3.1.86), encoded by WP_074590155.1.
- Acetyl-ACP + H+ + Malonyl-[acyl-carrier protein] => Acyl carrier protein + Acetoacetyl-ACP + CO2 in the cytosol. Beta-ketoacyl-ACP synthase (EC 2.3.1.86), encoded by WP_074587786.1 or WP_074589850.1 or (WP_074589850.1 and WP_074590150.1).
- Acyl carrier protein + Acetyl-CoA <=> Acetyl-ACP + CoA in the cytosol. Acetyl-CoA ACP transacylase (EC 2.3.1.86), encoded by WP_074587786.1 or WP_074589850.1 or (WP_074589850.1 and WP_074590152.1).
- Acetyl-CoA + H+ + Malonyl-[acyl-carrier protein] => Acetoacetyl-ACP + CO2 + CoA in the cytosol. Beta-ketoacyl-ACP synthase (2) (EC 2.3.1.180), encoded by WP_074587786.1 or WP_074589850.1 or (WP_074589850.1 and WP_074590150.1).
- Dodecanoyl-ACP (n-C12:0ACP) + 2 H+ + Malonyl-[acyl-carrier protein] + NADPH => (R)-3-Hydroxytetradecanoyl-[acyl-carrier protein] + Acyl carrier protein + CO2 + NADP+ in the cytosol. 3-hydroxy-myristoyl-ACP synthesis, encoded by (WP_074587328.1 and WP_074589850.1 and WP_074590150.1) or (WP_074587474.1 and WP_074589850.1 and WP_074590150.1) or (WP_074589328.1 and WP_074589850.1 and WP_074590150.1).
- H+ + Malonyl-[acyl-carrier protein] => Acetyl-ACP + CO2 in the cytosol. Malonyl-ACP decarboxylase (EC 4.1.1.87), encoded by WP_074587786.1 or WP_074589850.1 or WP_074590150.1.
- 3-Oxododecanoyl-CoA + CoA => Acetyl-CoA + Decanoyl-CoA (n-C10:0CoA) in the cytosol. Acetyl-CoA C-acyltransferase (decanoyl-CoA) (r) (EC 2.3.1.9), encoded by WP_074586346.1 or WP_074587594.1 or WP_074589553.1 or WP_084111154.1.
- 3-Oxododecanoyl-CoA + H+ + NADH <=> (S)-3-Hydroxydodecanoyl-CoA + NAD+ in the cytosol. 3-hydroxyacyl-CoA dehydrogenase (3-oxododecanoyl-CoA) (EC 1.1.1.35), encoded by WP_074587015.1 or WP_074587472.1 or WP_074587592.1.
- (S)-3-Hydroxydodecanoyl-CoA + NAD+ => 3-Oxododecanoyl-CoA + H+ + NADH in the cytosol. 3-hydroxyacyl-CoA dehydrogenase (3-oxododecanoyl-CoA) (EC 1.1.1.35), encoded by WP_074587592.1 or WP_074590336.1.
- 3-Oxooctadecanoyl-CoA + H+ + NADH <=> (S)-3-Hydroxyoctadecanoyl-CoA + NAD+ in the cytosol. 3-hydroxyacyl-CoA dehydrogenase (3-oxooctadecanoyl-CoA), peroxisomal (EC 1.1.1.35), encoded by WP_074587015.1 or WP_074587472.1 or WP_074587592.1.
- (S)-3-Hydroxyoctadecanoyl-CoA + NAD+ => 3-Oxooctadecanoyl-CoA + H+ + NADH in the cytosol. 3-hydroxyacyl-CoA dehydrogenase (3-oxooctadecanoyl-CoA) (EC 1.1.1.35), encoded by WP_074587592.1.

Subsystem: Membrane Lipid Metabolism